# ASCORBATE_AND_ALDARATE_METABOLISM

Organism: Gossypium arboreum
Source: PlantGSEA

ko00053 Ascorbate and aldarate metabolism

Genes (39):
- Cotton_A_00532
- Cotton_A_00641
- Cotton_A_01547
- Cotton_A_02072
- Cotton_A_02502
- Cotton_A_02504
- Cotton_A_02505
- Cotton_A_02506
- Cotton_A_02507
- Cotton_A_02508
- Cotton_A_02819
- Cotton_A_02871
- Cotton_A_04637
- Cotton_A_04822
- Cotton_A_05101
- Cotton_A_05102
- Cotton_A_05103
- Cotton_A_05112
- Cotton_A_07027
- Cotton_A_07911
- Cotton_A_08491
- Cotton_A_10193
- Cotton_A_10528
- Cotton_A_12143
- Cotton_A_13437
- Cotton_A_14327
- Cotton_A_15046
- Cotton_A_15544
- Cotton_A_16087
- Cotton_A_16171
- Cotton_A_16873
- Cotton_A_17496
- Cotton_A_17946
- Cotton_A_18083
- Cotton_A_27307
- Cotton_A_32716
- Cotton_A_34995
- Cotton_A_35427
- Cotton_A_36377
